# Riboflavin metabolism - Gallaecimonas kandeliae
KEGG pathway gkn00740
Organism: Gallaecimonas kandeliae (Prokaryotes > Bacteria > Enterobacteria > Gallaecimonas)
Projected from a reference pathway through KEGG orthologs, so not all of it need apply to this organism.
Class: Metabolism > Metabolism of cofactors and vitamins

Riboflavin biosynthesis, plants and bacteria, GTP => riboflavin/FMN/FAD (module M00125, complete in this genome)
1. GTP => 2,5-Diamino-6-(5-phospho-D-ribosylamino)pyrimidin-4(3H)-one. GTP + 4 H2O <=> Formate + 2,5-Diamino-6-(5-phospho-D-ribosylamino)pyrimidin-4(3H)-one + 2 Orthophosphate (R00425, EC 3.5.4.25). Catalysed by GTP cyclohydrolase II: ribA (PVT67_06195); 3,4-dihydroxy 2-butanone 4-phosphate synthase / GTP cyclohydrolase II: ribBA (PVT67_14770).
2. 2,5-Diamino-6-(5-phospho-D-ribosylamino)pyrimidin-4(3H)-one => 5-Amino-6-(5'-phosphoribosylamino)uracil. 2,5-Diamino-6-(5-phospho-D-ribosylamino)pyrimidin-4(3H)-one + H2O <=> 5-Amino-6-(5'-phosphoribosylamino)uracil + Ammonia (R03459, EC 3.5.4.26). Catalysed by diaminohydroxyphosphoribosylaminopyrimidine deaminase / 5-amino-6-(5-phosphoribosylamino)uracil reductase: ribD (PVT67_14780).
3. 5-Amino-6-(5'-phosphoribosylamino)uracil => 5-Amino-6-(5'-phospho-D-ribitylamino)uracil. 5-Amino-6-(5'-phospho-D-ribitylamino)uracil + NADP+ <=> 5-Amino-6-(5'-phosphoribosylamino)uracil + NADPH + H+ (R03458, EC 1.1.1.193). Catalysed by diaminohydroxyphosphoribosylaminopyrimidine deaminase / 5-amino-6-(5-phosphoribosylamino)uracil reductase: ribD.
4. 5-Amino-6-(5'-phospho-D-ribitylamino)uracil => 5-Amino-6-(1-D-ribitylamino)uracil. 5-Amino-6-(5'-phospho-D-ribitylamino)uracil + H2O <=> 5-Amino-6-(1-D-ribitylamino)uracil + Orthophosphate (R07280, EC 3.1.3.104). Catalysed by FMN hydrolase / 5-amino-6-(5-phospho-D-ribitylamino)uracil phosphatase: PVT67_18230.
5. New starting compound: D-Ribulose 5-phosphate => L-3,4-Dihydroxybutan-2-one 4-phosphate. D-Ribulose 5-phosphate <=> L-3,4-Dihydroxybutan-2-one 4-phosphate + Formate (R07281, EC 4.1.99.12). Catalysed by 3,4-dihydroxy 2-butanone 4-phosphate synthase: ribB (PVT67_14115); 3,4-dihydroxy 2-butanone 4-phosphate synthase / GTP cyclohydrolase II: ribBA.
6. 5-Amino-6-(1-D-ribitylamino)uracil + L-3,4-Dihydroxybutan-2-one 4-phosphate => 6,7-Dimethyl-8-(D-ribityl)lumazine. 5-Amino-6-(1-D-ribitylamino)uracil + L-3,4-Dihydroxybutan-2-one 4-phosphate <=> 6,7-Dimethyl-8-(D-ribityl)lumazine + 2 H2O + Orthophosphate (R04457, EC 2.5.1.78). Catalysed by 6,7-dimethyl-8-ribityllumazine synthase: ribE (PVT67_14765).
7. 6,7-Dimethyl-8-(D-ribityl)lumazine => Riboflavin. 2 6,7-Dimethyl-8-(D-ribityl)lumazine <=> Riboflavin + 5-Amino-6-(1-D-ribitylamino)uracil (R00066, EC 2.5.1.9). Catalysed by riboflavin synthase: PVT67_10135, PVT67_14775.
8. Riboflavin => FMN. ATP + Riboflavin <=> ADP + FMN (R00549, EC 2.7.1.26). Catalysed by riboflavin kinase / FMN adenylyltransferase: ribF (PVT67_15050).
9. FMN => FAD. ATP + FMN <=> Diphosphate + FAD (R00161, EC 2.7.7.2). Catalysed by riboflavin kinase / FMN adenylyltransferase: ribF.

Further reactions
  FMN => Riboflavin. FMN + H2O <=> Riboflavin + Orthophosphate (R00548, EC 3.1.3.102). Catalysed by FMN hydrolase / 5-amino-6-(5-phospho-D-ribitylamino)uracil phosphatase: PVT67_18230.
  Riboflavin => Reduced riboflavin. Reduced riboflavin + NADP+ <=> Riboflavin + NADPH + H+ (R05707, EC 1.5.1.41). Catalysed by NAD(P)H-flavin reductase: fre (PVT67_18140).
  FMN => Reduced FMN. Reduced FMN + NAD+ <=> FMN + NADH + H+ (R05705, EC 1.5.1.41). Catalysed by NAD(P)H-flavin reductase: fre.
  Dimethylallyl phosphate + Reduced FMN => Prenylated FMNH2. Dimethylallyl phosphate + Reduced FMN <=> Prenylated FMNH2 + Orthophosphate (R11225, EC 2.5.1.129). Catalysed by flavin prenyltransferase: PVT67_03330.
  FMN => Reduced FMN. Reduced FMN + NADP+ <=> FMN + NADPH + H+ (R05706, EC 1.5.1.38). Catalysed by FMN reductase (NADPH): nfsA (PVT67_00510).
  Riboflavin => Reduced riboflavin. Reduced riboflavin + NAD+ <=> Riboflavin + NADH + H+ (R09750, EC 1.5.1.41). Catalysed by NAD(P)H-flavin reductase: fre.
  Dimethylallyl diphosphate => Dimethylallyl phosphate. Dimethylallyl diphosphate + H2O <=> Dimethylallyl phosphate + Orthophosphate (R12896, EC 3.6.1.-). Catalysed by ADP-ribose diphosphatase: nudF (PVT67_13865); phosphatase NudJ: PVT67_08410.

Modules complete in this genome
  Riboflavin biosynthesis, plants and bacteria, GTP => riboflavin/FMN/FAD (M00125)
